NAD(+) biosynthesis in Fodinibius sediminis

Class: Cofactor biosynthesis. Proteins placed by automatic annotation (unreviewed entries).

Sub-pathway: iminoaspartate from L-aspartate (oxidase route)
Step 1 of 1: L-aspartate oxidase (EC 1.4.3.16). Genes: SAMN06265218_10899 (A0A521D2W7)
  L-aspartate + O2 = iminosuccinate + H2O2 [RHEA:25876]

Sub-pathway: nicotinate D-ribonucleotide from nicotinate
Step 1 of 1: nicotinate phosphoribosyltransferase (EC 6.3.4.21). Genes: SAMN06265218_107171 (A0A521CXT0)
  5-phospho-alpha-D-ribose 1-diphosphate + nicotinate + ATP + H2O = nicotinate beta-D-ribonucleotide + ADP + phosphate + diphosphate [RHEA:36163]

Sub-pathway: quinolinate from iminoaspartate
Step 1 of 1: quinolinate synthase (EC 2.5.1.72). Genes: nadA (SAMN06265218_108101, A0A521D2X1)
  iminosuccinate + dihydroxyacetone phosphate = quinolinate + phosphate + 2 H2O + H(+) [RHEA:25888]

Sub-pathway: nicotinate D-ribonucleotide from quinolinate
Step 1 of 1: nicotinate-nucleotide diphosphorylase (carboxylating) (EC 2.4.2.19). Genes: SAMN06265218_108100 (A0A521D307)
  nicotinate beta-D-ribonucleotide + CO2 + diphosphate = quinolinate + 5-phospho-alpha-D-ribose 1-diphosphate + 2 H(+) [RHEA:12733]

Sub-pathway: deamido-NAD(+) from nicotinate D-ribonucleotide
Step 1 of 1: nicotinate-nucleotide adenylyltransferase (EC 2.7.7.18). Genes: nadD (SAMN06265218_109164, A0A521DCB7)
  nicotinate beta-D-ribonucleotide + ATP + H(+) = deamido-NAD(+) + diphosphate [RHEA:22860]

Sub-pathway: NAD(+) from deamido-NAD(+) (L-Gln route)
Step 1 of 1: NAD(+) synthase (glutamine-hydrolyzing) (EC 6.3.5.1). Genes: nadE (SAMN06265218_112136, A0A521E0D8)
  deamido-NAD(+) + L-glutamine + ATP + H2O = L-glutamate + AMP + diphosphate + NAD(+) + H(+) [RHEA:24384]
